# Nucleotide excision repair - Glutamicibacter ectropisis
KEGG pathway gey03420
Organism: Glutamicibacter ectropisis (Prokaryotes > Bacteria > Actinomycetota > Glutamicibacter)
The steps and any description are KEGG's general ones. This genome's genes are matched to them by orthology.
Only part of this genome's gene assignments is listed here.
Class: Genetic Information Processing > Replication and repair

[Genes]
ligA (QMQ05_04015): DNA ligase (NAD+) [K01972; EC 6.5.1.2]
polA (QMQ05_09540): DNA polymerase I [K02335; EC 2.7.7.7]
QMQ05_10485: ATP-dependent DNA helicase [K03657; EC 5.6.2.4]
uvrA (QMQ05_09425): excinuclease ABC subunit A [K03701]
uvrB (QMQ05_09495): excinuclease ABC subunit B [K03702]
uvrC (QMQ05_09410): excinuclease ABC subunit C [K03703]
mfd (QMQ05_03885): transcription-repair coupling factor (superfamily II helicase) [K03723; EC 5.6.2.4]
